# Vancomycin resistance - Cellulomonas xiejunii
KEGG pathway cxie01502
Organism: Cellulomonas xiejunii (Prokaryotes > Bacteria > Actinomycetota > Cellulomonas)
The steps and any description are KEGG's general ones. This genome's genes are matched to them by orthology.
Class: Human Diseases > Drug resistance: antimicrobial

[Genes]
NP048_02970: D-alanine--D-alanine ligase [K01921; EC 6.3.2.4]
NP048_11645: D-alanine--D-alanine ligase [K01921; EC 6.3.2.4]
alr (NP048_02975): alanine racemase [K01775; EC 5.1.1.1]
alr (NP048_13165): alanine racemase [K01775; EC 5.1.1.1]
NP048_07905: UDP-N-acetylmuramoyl-tripeptide--D-alanyl-D-alanine ligase [K01929; EC 6.3.2.10]
mraY (NP048_07910): phospho-N-acetylmuramoyl-pentapeptide-transferase [K01000; EC 2.7.8.13]
NP048_14855: M15 family metallopeptidase [K07260; EC 3.4.17.14]
